Pathway: Benzoate degradation - Marinilongibacter aquaticus
KEGG pathway maqa00362
Organism: Marinilongibacter aquaticus (Prokaryotes > Bacteria > Bacteroidota > Marinilongibacter)
The steps and any description are KEGG's general ones. This genome's genes are matched to them by orthology.
Only part of this genome's gene assignments is listed here.
Class: Metabolism > Xenobiotics biodegradation and metabolism

Reactions
2-Carboxy-2,5-dihydro-5-oxofuran-2-acetate <=> 2-Oxo-2,3-dihydrofuran-5-acetate. 2-Carboxy-2,5-dihydro-5-oxofuran-2-acetate <=> 2-Oxo-2,3-dihydrofuran-5-acetate + CO2 (R03470, EC 4.1.1.44). Catalysed by 4-carboxymuconolactone decarboxylase: LAG90_05300.
Acetoacetyl-CoA => Acetyl-CoA. 2 Acetyl-CoA <=> CoA + Acetoacetyl-CoA (R00238, EC 2.3.1.9). Catalysed by acetyl-CoA C-acetyltransferase: LAG90_07940.
